Pectin degradation in Zostera marina

Class: Glycan metabolism. Proteins placed by automatic annotation (unreviewed entries).

Sub-pathway: 2-dehydro-3-deoxy-D-gluconate from pectin
Step 1 of 5: pectinesterase (EC 3.1.1.11). Genes: ZOSMA_9G00320 (A0A0K9NGM7), ZOSMA_9G00300 (A0A0K9NGN7), ZOSMA_9G00310 (A0A0K9NIX2), ZOSMA_81G00890 (A0A0K9NM84), ZOSMA_80G00510 (A0A0K9NME2), ZOSMA_81G00910 (A0A0K9NMN6), ZOSMA_7G00270 (A0A0K9NN07), ZOSMA_84G00500 (A0A0K9NNI1), ZOSMA_81G00900 (A0A0K9NP67), ZOSMA_7G00640 (A0A0K9NPX3), ZOSMA_79G00180 (A0A0K9NQ37), ZOSMA_72G00540 (A0A0K9NQL0), ZOSMA_75G00820 (A0A0K9NRQ5), ZOSMA_66G00690 (A0A0K9NSB4), ZOSMA_72G00560 (A0A0K9NSC3), ZOSMA_60G00180 (A0A0K9NVI2), ZOSMA_56G00820 (A0A0K9NVQ6), ZOSMA_56G00850 (A0A0K9NVR8), ZOSMA_56G00840 (A0A0K9NW27), ZOSMA_589G00010 (A0A0K9NXA3), ZOSMA_56G00810 (A0A0K9NY36), ZOSMA_56G00860 (A0A0K9NY40), ZOSMA_47G00440 (A0A0K9NZV3), ZOSMA_47G00450 (A0A0K9NZW1), ZOSMA_517G00010 (A0A0K9P009), ZOSMA_44G01300 (A0A0K9P177), ZOSMA_490G00010 (A0A0K9P1J4), ZOSMA_47G00460 (A0A0K9P224), ZOSMA_40G00570 (A0A0K9P2Z7), ZOSMA_3G00210 (A0A0K9P3C6), ZOSMA_391G00180 (A0A0K9P4B9), ZOSMA_39G00550 (A0A0K9P6G3), ZOSMA_391G00170 (A0A0K9P6R2), ZOSMA_310G00210 (A0A0K9P9S8), ZOSMA_301G00020 (A0A0K9PAJ0), ZOSMA_313G00050 (A0A0K9PBU6), ZOSMA_28G01040 (A0A0K9PCP5), ZOSMA_26G01270 (A0A0K9PGK5), ZOSMA_22G01240 (A0A0K9PID3), ZOSMA_22G00380 (A0A0K9PII7), ZOSMA_22G01250 (A0A0K9PIP0), ZOSMA_216G00320 (A0A0K9PK57), ZOSMA_22G00370 (A0A0K9PKI7), ZOSMA_22G00390 (A0A0K9PKJ7), ZOSMA_220G00200 (A0A0K9PLP9), ZOSMA_202G00200 (A0A0K9PLU3), ZOSMA_1G00090 (A0A0K9PM33), ZOSMA_213G00060 (A0A0K9PMK4), ZOSMA_196G00020 (A0A0K9PNN0), ZOSMA_179G00380 (A0A0K9PRM4), ZOSMA_189G00160 (A0A0K9PS43), ZOSMA_150G00180 (A0A0K9PW09), ZOSMA_149G00320 (A0A0K9PYY0), ZOSMA_148G00130 (A0A0K9PZ11), ZOSMA_12G00740 (A0A0K9PZ97), ZOSMA_120G00490 (A0A0K9Q0W3), ZOSMA_101G00180 (A0A0K9Q5H0)
  [(1->4)-alpha-D-galacturonosyl methyl ester](n) + n H2O = [(1->4)-alpha-D-galacturonosyl](n) + n methanol + n H(+) [RHEA:22380]

Not placed at a step:
Other members. Genes: ZOSMA_97G00770 (A0A0K9NI53), ZOSMA_99G00880 (A0A0K9NJB5), ZOSMA_87G00700 (A0A0K9NKL6), ZOSMA_87G00720 (A0A0K9NKM5), ZOSMA_87G00730 (A0A0K9NMM1), ZOSMA_67G00650 (A0A0K9NS25), ZOSMA_542G00020 (A0A0K9NZ13), ZOSMA_50G00970 (A0A0K9P0F4), ZOSMA_41G00870 (A0A0K9P2P4), ZOSMA_43G00620 (A0A0K9P3R6), ZOSMA_43G00690 (A0A0K9P3R8), ZOSMA_37G01310 (A0A0K9P5E2), ZOSMA_31G00160 (A0A0K9PB61), ZOSMA_22G00240 (A0A0K9PIF1), ZOSMA_1G01260 (A0A0K9PM74), ZOSMA_20G00280 (A0A0K9PMU6), ZOSMA_191G00100 (A0A0K9PP95), ZOSMA_185G00660 (A0A0K9PSQ4), ZOSMA_118G00210 (A0A0K9Q1V2), ZOSMA_101G00160 (A0A0K9Q6C7)
